EMBL GEMs Erythrobacter atlanticus s21 N3: Murein Recycling
Organism: Erythrobacter atlanticus s21 N3
26 reactions and 17 genes.
The model file names no subsystems; reactions are grouped by the subsystem or pathway that their identifiers have in BiGG, VMH, KEGG or MetaCyc, so a group may be only a fragment of its pathway.

1. D alanine D alanine dipeptidase (ALAALAD_1), EC 3.4.13.22
   D-Alanyl-D-alanine + H2O => 2 D-Alanine  (periplasm)

2. Murein D,D-endopeptidase (murein4px4px4p) (periplasm) (MDDEP4pp)
   H2O + Three disacharide linked murein units (tetrapeptide crosslinked tetrapeptide (A2pm->D-ala) & tetrapeptide corsslinked tetrapeptide (A2pm->D-ala)) (middle of chain) => Three disacharide linked murein units (tetrapeptide crosslinked tetrapeptide (A2pm->D-ala), one uncrosslinked tetrapaptide) (middle of chain)  (periplasm)

3. Murein lytic transglycosylase (murein4px4p4p) (periplasm) (MLTGY4pp)
   Three disacharide linked murein units (tetrapeptide crosslinked tetrapeptide (A2pm->D-ala), one uncrosslinked tetrapaptide) (middle of chain) => N-Acetyl-D-glucosamine(anhydrous)N-Acetylmuramyl-tetrapeptide + Two disacharide linked murein units, tetrapeptide corsslinked tetrapeptide (A2pm->D-ala) (middle of chain)  (periplasm)
   Genes: WP_048885694.1 or WP_048885827.1 or WP_048886582.1 or WP_048886824.1 or WP_053106684.1 or WP_082863934.1

4. N-Acetyl-D-glucosamine(anhydrous)N-Acetylmuramyl-tetrapeptide amidase (periplasm) (AGM4PApp)
   N-Acetyl-D-glucosamine(anhydrous)N-Acetylmuramyl-tetrapeptide + H2O => L-alanine-D-glutamate-meso-2,6-diaminoheptanedioate-D-alanine + N-Acetyl-D-glucosamine(anhydrous)N-Acetylmuramic acid  (periplasm)
   Genes: WP_053106618.1

5. Tetrapeptide (LalaDgluMdapDala) transport via ABC system (periplasm) (4PEPTabcpp)
   ATP [cytosol] + H2O [cytosol] + L-alanine-D-glutamate-meso-2,6-diaminoheptanedioate-D-alanine [periplasm] => L-alanine-D-glutamate-meso-2,6-diaminoheptanedioate-D-alanine [cytosol] + ADP [cytosol] + H+ [cytosol] + Phosphate [cytosol]

6. Tetrapeptide L,D-carboxypeptidase (4PCP)
   L-alanine-D-glutamate-meso-2,6-diaminoheptanedioate-D-alanine + H2O => L-alanine-D-glutamate-meso-2,6-diaminoheptanedioate + D-Alanine  (cytosol)

7. UDP-N-acetylmuramate:L-alanyl-gamma-D-glutamyl-meso-diaminopimelate ligase (UM3PL)
   L-alanine-D-glutamate-meso-2,6-diaminoheptanedioate + ATP + UDP-N-acetylmuramate => ADP + H+ + Phosphate + UDP-N-acetylmuramoyl-L-alanyl-D-gamma-glutamyl-meso-2,6-diaminopimelate  (cytosol)

8. GlcNAc-anhMurNAc transport in via proton symport (periplasm) (AGMt2pp)
   N-Acetyl-D-glucosamine(anhydrous)N-Acetylmuramic acid [periplasm] + H+ [periplasm] => N-Acetyl-D-glucosamine(anhydrous)N-Acetylmuramic acid [cytosol] + H+ [cytosol]
   Genes: WP_048885447.1

9. N-Acetyl-D-glucosamine(anhydrous)N-Acetylmuramyl beta -1,4-N-acetylglucosaminidase (AGMH)
   N-Acetyl-D-glucosamine(anhydrous)N-Acetylmuramic acid + H2O => N-Acetyl-D-glucosamine + 1,6-anhydrous-N-Acetylmuramate  (cytosol)
   Genes: WP_048886188.1

10. N-acetylglucosamine kinase (ACGAMK), EC 2.7.1.59
   N-Acetyl-D-glucosamine + ATP => N-Acetyl-D-glucosamine 6-phosphate + ADP + H+  (cytosol)

11. 1,6-anhydrous-N-Acetylmuramate kinase (ANHMK)
   1,6-anhydrous-N-Acetylmuramate + ATP + H2O => N-acetylmuramate 6-phosphate + ADP + H+  (cytosol)

12. GlcNAc-anhMurNAc tetrapeptide transport in via proton symport (periplasm) (AGM4Pt2pp)
   N-Acetyl-D-glucosamine(anhydrous)N-Acetylmuramyl-tetrapeptide [periplasm] + H+ [periplasm] => N-Acetyl-D-glucosamine(anhydrous)N-Acetylmuramyl-tetrapeptide [cytosol] + H+ [cytosol]
   Genes: WP_048885447.1

13. N-Acetyl-D-glucosamine(anhydrous)N-Acetylmuramyl-tetrapeptide amidase (AGM4PA)
   N-Acetyl-D-glucosamine(anhydrous)N-Acetylmuramyl-tetrapeptide + H2O => L-alanine-D-glutamate-meso-2,6-diaminoheptanedioate-D-alanine + N-Acetyl-D-glucosamine(anhydrous)N-Acetylmuramic acid  (cytosol)
   Genes: WP_048886241.1

14. N-Acetyl-D-glucosamine(anhydrous)N-Acetylmuramyl-tetrapeptide beta -1,4-N-acetylglucosaminidase (AGM4PH)
   N-Acetyl-D-glucosamine(anhydrous)N-Acetylmuramyl-tetrapeptide + H2O => N-Acetyl-D-glucosamine + 1,6-anhydrous-N-Acetylmuramyl-tetrapeptide  (cytosol)
   Genes: WP_048886188.1

15. Anhydrous-N-Acetylmuramyl-tetrapeptide amidase (AM4PA)
   1,6-anhydrous-N-Acetylmuramyl-tetrapeptide + H2O => L-alanine-D-glutamate-meso-2,6-diaminoheptanedioate-D-alanine + 1,6-anhydrous-N-Acetylmuramate  (cytosol)
   Genes: WP_048886241.1

16. Murein D,D-endopeptidase (murein4px4p) (periplasm) (MDDEP1pp)
   H2O + Two disacharide linked murein units, tetrapeptide corsslinked tetrapeptide (A2pm->D-ala) (middle of chain) => Two linked disacharide tetrapeptide murein units (uncrosslinked, middle of chain)  (periplasm)

17. Murein lytic transglycosylase (murein4p4p) (periplasm) (MLTGY1pp)
   Two linked disacharide tetrapeptide murein units (uncrosslinked, middle of chain) => 2 N-Acetyl-D-glucosamine(anhydrous)N-Acetylmuramyl-tetrapeptide  (periplasm)
   Genes: WP_048885694.1 or WP_048885827.1 or WP_048886582.1 or WP_048886824.1 or WP_053106684.1 or WP_082863934.1

18. Murein L,D-endopeptidase (murein5px3p) (periplasm) (MLDEP2pp)
   H2O + Two disacharide linked murein units, pentapeptide corsslinked tripeptide (A2pm->A2pm) (middle of chain) => Two linked disacharide pentapeptide and tripeptide murein units (uncrosslinked, middle of chain)  (periplasm)
   Genes: WP_048884499.1 or WP_048885328.1 or WP_048885660.1 or WP_048886028.1 or WP_048886767.1 or WP_082863686.1 or WP_082863893.1

19. Murein lytic transglycosylase (murein4p3p) (periplasm) (MLTGY2pp)
   Two linked disacharide tetrapeptide and tripeptide murein units (uncrosslinked, middle of chain) => N-Acetyl-D-glucosamine(anhydrous)N-Acetylmuramyl-tripeptide + N-Acetyl-D-glucosamine(anhydrous)N-Acetylmuramyl-tetrapeptide  (periplasm)
   Genes: WP_048885694.1 or WP_048885827.1 or WP_048886582.1 or WP_048886824.1 or WP_053106684.1 or WP_082863934.1

20. N-Acetyl-D-glucosamine(anhydrous)N-Acetylmuramyl-tripeptide amidase (periplasm) (AGM3PApp)
   N-Acetyl-D-glucosamine(anhydrous)N-Acetylmuramyl-tripeptide + H2O => L-alanine-D-glutamate-meso-2,6-diaminoheptanedioate + N-Acetyl-D-glucosamine(anhydrous)N-Acetylmuramic acid  (periplasm)
   Genes: WP_053106618.1

21. Tripeptide (LalaDgluMdap) transport via ABC system (periplasm) (3PEPTabcpp)
   ATP [cytosol] + H2O [cytosol] + L-alanine-D-glutamate-meso-2,6-diaminoheptanedioate [periplasm] => L-alanine-D-glutamate-meso-2,6-diaminoheptanedioate [cytosol] + ADP [cytosol] + H+ [cytosol] + Phosphate [cytosol]

22. GlcNAc-anhMurNAc tripeptide transport in via proton symport (periplasm) (AGM3Pt2pp)
   N-Acetyl-D-glucosamine(anhydrous)N-Acetylmuramyl-tripeptide [periplasm] + H+ [periplasm] => N-Acetyl-D-glucosamine(anhydrous)N-Acetylmuramyl-tripeptide [cytosol] + H+ [cytosol]
   Genes: WP_048885447.1

23. N-Acetyl-D-glucosamine(anhydrous)N-Acetylmuramyl-tripeptide amidase (AGM3PA)
   N-Acetyl-D-glucosamine(anhydrous)N-Acetylmuramyl-tripeptide + H2O => L-alanine-D-glutamate-meso-2,6-diaminoheptanedioate + N-Acetyl-D-glucosamine(anhydrous)N-Acetylmuramic acid  (cytosol)
   Genes: WP_048886241.1

24. N-Acetyl-D-glucosamine(anhydrous)N-Acetylmuramyl-tripeptide beta -1,4-N-acetylglucosaminidase (AGM3PH)
   N-Acetyl-D-glucosamine(anhydrous)N-Acetylmuramyl-tripeptide + H2O => N-Acetyl-D-glucosamine + 1,6-anhydrous-N-Acetylmuramyl-tripeptide  (cytosol)
   Genes: WP_048886188.1

25. Anhydrous-N-Acetylmuramyl-tripeptide amidase (AM3PA)
   1,6-anhydrous-N-Acetylmuramyl-tripeptide + H2O => L-alanine-D-glutamate-meso-2,6-diaminoheptanedioate + 1,6-anhydrous-N-Acetylmuramate  (cytosol)
   Genes: WP_048886241.1

26. Murein lytic transglycosylase (murein3p3p) (periplasm) (MLTGY3pp)
   Two linked disacharide tripeptide murein units (uncrosslinked, middle of chain) => 2 N-Acetyl-D-glucosamine(anhydrous)N-Acetylmuramyl-tripeptide  (periplasm)
   Genes: WP_048885694.1 or WP_048885827.1 or WP_048886582.1 or WP_048886824.1 or WP_053106684.1 or WP_082863934.1